Organism: Leifsonia aquatica. Proteins placed by automatic annotation (unreviewed entries).

Sub-pathway: chorismate from D-erythrose 4-phosphate and phosphoenolpyruvate
Step 1 of 7: 3-deoxy-7-phosphoheptulonate synthase (EC 2.5.1.54). Genes: FHX33_001526 (A0A7W4UUY8)
  D-erythrose 4-phosphate + phosphoenolpyruvate + H2O = 7-phospho-2-dehydro-3-deoxy-D-arabino-heptonate + phosphate [RHEA:14717]
Step 2 of 7: 3-dehydroquinate synthase (EC 4.2.3.4). Genes: aroB (FHX33_001369, A0A7W4YIP1)
  7-phospho-2-dehydro-3-deoxy-D-arabino-heptonate = 3-dehydroquinate + phosphate [RHEA:21968]
Step 3 of 7: 3-dehydroquinate dehydratase (EC 4.2.1.10). Genes: aroQ (FHX33_001367, A0A7W4YJA1)
  3-dehydroquinate = 3-dehydroshikimate + H2O [RHEA:21096]
Step 5 of 7: shikimate kinase (EC 2.7.1.71). Genes: aroK (FHX33_001370, A0A7W4YHV8)
  shikimate + ATP = 3-phosphoshikimate + ADP + H(+) [RHEA:13121]
Step 6 of 7: 3-phosphoshikimate 1-carboxyvinyltransferase (EC 2.5.1.19). Genes: aroA (FHX33_000246, A0A7W4YIC6)
  3-phosphoshikimate + phosphoenolpyruvate = 5-O-(1-carboxyvinyl)-3-phosphoshikimate + phosphate [RHEA:21256]
Step 7 of 7: chorismate synthase (EC 4.2.3.5). Genes: aroC (FHX33_001371, A0A7W4YJH3)
  5-O-(1-carboxyvinyl)-3-phosphoshikimate = chorismate + phosphate [RHEA:21020]

Pathway: chorismate biosynthesis (metabolic intermediate biosynthesis) in Leifsonia aquatica.
